Streptococcus dysgalactiae subsp. equisimilis MGCS35922

Carbohydrate-active enzymes of this genome, by CAZy family (locus or protein name [GenBank protein]).
Taxonomy ID: 119602
Lineage: cellular organisms; Bacteria; Bacillati; Bacillota; Bacilli; Lactobacillales; Streptococcaceae; Streptococcus; Streptococcus dysgalactiae group; Streptococcus dysgalactiae
Glycoside Hydrolases (GH) in 33 proteins; GlycosylTransferases (GT) in 17 proteins; Polysaccharide Lyases (PL) in 2 proteins; Carbohydrate Esterases (CE) in 2 proteins; Carbohydrate-Binding Modules (CBM) in 8 proteins

GH1 (3): MGCS35922_03216 (Bglb_2) [WEQ86999.1]; MGCS35922_01280 (BglA) [WEQ86083.1]; MGCS35922_02726 (Bglb_1) [WEQ86760.1]
GH2 (2): MGCS35922_03196 (LacZ) [WEQ86989.1]; MGCS35922_02848 [WEQ86819.1]
GH3 (1): MGCS35922_02834 [WEQ86812.1]
GH13 (5): MGCS35922_00746 [WEQ85837.1]; MGCS35922_04242 (TreC) [WEQ87487.1]; MGCS35922_03750 [WEQ87250.1]; MGCS35922_00534 (DexB) [WEQ85741.1]; MGCS35922_01208 (AmyS) [WEQ86048.1]
GH23 (1): MGCS35922_02032 [WEQ86442.1]
GH25 (1): MGCS35922_01348 [WEQ86116.1]
GH32 (1): MGCS35922_03696 (ScrB) [WEQ87223.1]
GH35 (1): MGCS35922_01474 (BgA) [WEQ86175.1]
GH38 (1): MGCS35922_03224 (MngB) [WEQ87003.1]
GH73 (3): MGCS35922_01748 [WEQ86306.1]; MGCS35922_01750 [WEQ86307.1]; MGCS35922_03614 [WEQ87182.1]
GH77 (1): MGCS35922_02672 (MalQ) [WEQ86734.1]
GH84 (1): MGCS35922_03218 [WEQ87000.1]
GH88 (1): MGCS35922_01412 (UgL) [WEQ86145.1]
GH92 (1): MGCS35922_03212 [WEQ86997.1]
GH125 (1): MGCS35922_03222 [WEQ87002.1]
GHnc (5): MGCS35922_04408 [WEQ87567.1]; MGCS35922_02074 (IsP) [WEQ86462.1]; MGCS35922_03680 (Isp2) [WEQ87215.1]; MGCS35922_00642 [WEQ85794.1]; MGCS35922_03936 [WEQ87339.1]
GT2 (5): MGCS35922_01624 (RgpB) [WEQ86247.1]; MGCS35922_01630 (RgpE) [WEQ86250.1]; MGCS35922_01196 (WcaA) [WEQ86043.1]; MGCS35922_01376 [WEQ86130.1]; MGCS35922_01634 [WEQ86252.1]
GT4 (4): MGCS35922_01622 (RgpA) [WEQ86246.1]; MGCS35922_01212 [WEQ86050.1]; MGCS35922_01210 [WEQ86049.1]; MGCS35922_01640 [WEQ86255.1]
GT5 (1): MGCS35922_01560 (GlgA) [WEQ86215.1]
GT28 (1): MGCS35922_03054 (MurG) [WEQ86920.1]
GT35 (1): MGCS35922_02670 (GlgP) [WEQ86733.1]
GT51 (3): MGCS35922_03336 (Pbp1A) [WEQ87047.1]; MGCS35922_00312 (Pbp1B) [WEQ85636.1]; MGCS35922_04178 (Pbp2A) [WEQ87457.1]
GT119 (2): MGCS35922_01508 (RodA) [WEQ86191.1]; MGCS35922_01362 (FtsW) [WEQ86123.1]
PL12 (1): MGCS35922_01404 [WEQ86141.1]
CE4 (1): MGCS35922_02874 [WEQ86832.1]
CE9 (1): MGCS35922_03402 (NagA) [WEQ87079.1]
CBM34+GH13 (1): MGCS35922_02692 (AmyB) [WEQ86744.1]
CBM41+CBM41+CBM48+GH13 (1): MGCS35922_00536 (Pula_1) [WEQ85742.1]
CBM41+CBM48+GH13 (1): MGCS35922_01552 (Pula_2) [WEQ86211.1]
CBM48+GH13 (1): MGCS35922_01554 (GlgB) [WEQ86212.1]
CBM50 (1): MGCS35922_01108 (LysM) [WEQ86005.1]
CBM70+PL8 (1): MGCS35922_01424 (HylB) [WEQ86151.1]